A KEGG organism pathway
Organism: Pyricularia oryzae (Eukaryotes > Fungi > Ascomycetes > Sordariomycetes)
Genes are placed on KEGG's reference pathway by orthology. The organism may not use every step.

Reaction sequence 1
1) Pectin => Pectate. Pectin + n H2O <=> n Methanol + Pectate (R02362, EC 3.1.1.11). Catalysed by pectinesterase: MGG_00618.
2) Pectate => Digalacturonate. Pectate + H2O <=> Digalacturonate + Pectate (R02360, EC 3.2.1.15). Catalysed by polygalacturonase: MGG_08938.
3) Digalacturonate => D-Galacturonate. Digalacturonate + H2O <=> 2 D-Galacturonate (R07413, EC 3.2.1.67). Catalysed by galacturan 1,4-alpha-galacturonidase: MGG_08752.

Reaction sequence 2 (genes listed for only part of it)
1) D-Galacturonate => L-Galactonate. L-Galactonate + NADP+ <=> D-Galacturonate + NADPH + H+ (R07676, EC 1.1.1.365, 1.1.1.-). Catalysed by D-galacturonate reductase: MGG_07463; D-galacturonate reductase: MGG_02921. Alternatively: L-Galactonate + NAD+ <=> D-Galacturonate + NADH + H+ (R10565, EC 1.1.1.-). Catalysed by D-galacturonate reductase: MGG_07463.
2) L-Galactonate => 2-Dehydro-3-deoxy-L-galactonate. L-Galactonate <=> 2-Dehydro-3-deoxy-L-galactonate + H2O (R10532, EC 4.2.1.146). Catalysed by L-galactonate dehydratase: MGG_01300.
3) 2-Dehydro-3-deoxy-L-galactonate => L-Glyceraldehyde. 2-Dehydro-3-deoxy-L-galactonate <=> Pyruvate + L-Glyceraldehyde (R10550, EC 4.1.2.54). Catalysed by L-threo-3-deoxy-hexylosonate aldolase: MGG_07462.
4) L-Glyceraldehyde => Glycerol. Reaction R10563. No gene is listed for this step.

Further reactions
- D-Glucuronate <=> L-Gulonate. L-Gulonate + NADP+ <=> D-Glucuronate + NADPH + H+ (R01481, EC 1.1.1.2). Catalysed by alcohol dehydrogenase (NADP+): MGG_00220, MGG_00246, MGG_06489.
- L-Xylulose <=> Xylitol. Xylitol + NADP+ <=> L-Xylulose + NADPH + H+ (R01904, EC 1.1.1.10). Catalysed by L-xylulose reductase: MGG_11927, MGG_13404, MGG_14948.
- Xylitol <=> D-Xylulose. Xylitol + NAD+ <=> D-Xylulose + NADH + H+ (R01896, EC 1.1.1.14, 1.1.1.9). Catalysed by L-iditol 2-dehydrogenase: MGG_16969; D-xylulose reductase: MGG_01176.
- D-Xylulose <=> D-Xylulose 5-phosphate. ATP + D-Xylulose <=> ADP + D-Xylulose 5-phosphate (R01639, EC 2.7.1.17). Catalysed by xylulokinase: MGG_12860.
- D-Glucose 1-phosphate => UDP-glucose. UTP + D-Glucose 1-phosphate <=> Diphosphate + UDP-glucose (R00289, EC 2.7.7.9). Catalysed by UTP--glucose-1-phosphate uridylyltransferase: MGG_01631.
- Xylitol <=> D-Xylose. Xylitol + NADP+ <=> D-Xylose + NADPH + H+ (R01431, EC 1.1.1.307, 1.1.1.431). Catalysed by D-xylose reductase: MGG_01404, MGG_03648.
- D-Xylose => Xylitol. Xylitol + NAD+ <=> D-Xylose + NADH + H+ (R09477, EC 1.1.1.307, 1.1.1.430). Catalysed by D-xylose reductase: MGG_01404, MGG_03648.
- Pectate => D-Galacturonate. Pectate + H2O <=> D-Galacturonate + Pectate (R01982, EC 3.2.1.15, 3.2.1.67). Catalysed by polygalacturonase: MGG_08938; galacturan 1,4-alpha-galacturonidase: MGG_08752.
- Pectate => 4-(4-Deoxy-alpha-D-gluc-4-enuronosyl)-D-galacturonate. Pectate <=> 4-(4-Deoxy-alpha-D-gluc-4-enuronosyl)-D-galacturonate + Pectate (R02361, EC 4.2.2.2). Catalysed by pectate lyase: MGG_04348, MGG_07566; pectate lyase: MGG_05875.
- 2-Dehydro-3-deoxy-D-gluconate <=> (4S)-4,6-Dihydroxy-2,5-dioxohexanoate. 2-Dehydro-3-deoxy-D-gluconate + NAD+ <=> (4S)-4,6-Dihydroxy-2,5-dioxohexanoate + NADH + H+ (R01542, EC 1.1.1.127). Catalysed by 2-dehydro-3-deoxy-D-gluconate 5-dehydrogenase: MGG_02914, MGG_16970.
- D-Ribulose 5-phosphate <=> D-Xylulose 5-phosphate (R01529, EC 5.1.3.1). Catalysed by ribulose-phosphate 3-epimerase: MGG_00534.
- D-Ribulose <=> D-Ribulose 5-phosphate. ATP + D-Ribulose <=> ADP + D-Ribulose 5-phosphate (R01526, EC 2.7.1.47). Catalysed by D-ribulokinase: MGG_08591.
- L-Arabitol <=> L-Arabinose. L-Arabitol + NAD+ <=> L-Arabinose + NADH + H+ (R01758, EC 1.1.1.-). Catalysed by L-arabinose reductase: MGG_07938.
- L-Arabitol <=> L-Xylulose. L-Arabitol + NAD+ <=> L-Xylulose + NADH + H+ (R01903, EC 1.1.1.12). Catalysed by L-arabinitol 4-dehydrogenase: MGG_01231, MGG_09857.
- D-Arabitol <=> D-Ribulose. D-Arabitol + NAD+ <=> D-Ribulose + NADH + H+ (R07134, EC 1.1.1.250). Catalysed by D-arabinitol 2-dehydrogenase: MGG_02544.
- D-Arabitol <=> D-Xylulose. D-Arabitol + NADP+ <=> D-Xylulose + NADPH + H+ (R07143, EC 1.1.1.287). Catalysed by D-arabinitol dehydrogenase (NADP+): MGG_01114.
- D-Arabitol <=> D-Ribulose. D-Arabitol + NADP+ <=> D-Ribulose + NADPH + H+ (R07144, EC 1.1.1.287). Catalysed by D-arabinitol dehydrogenase (NADP+): MGG_01114.

Compounds on the reference map, across all species
Pyruvate; 2-Oxoglutarate; UDP-glucose; D-Glucose 1-phosphate; Glycerone phosphate; Glycerol; UDP-glucuronate; D-Xylose; D-Glucuronate; D-Ribulose 5-phosphate; 2-Dehydro-3-deoxy-D-gluconate; D-Arabinose; D-Xylulose 5-phosphate; L-Arabinose; Glycolaldehyde; D-Ribulose; D-Xylulose; L-Xylulose; D-Galacturonate; Xylitol; 2,5-Dioxopentanoate; Pectate; Ribitol; D-Lyxose; D-Xylonate; L-Ribulose; D-Mannonate; L-Arabitol; D-Tagaturonate; 3-Dehydro-L-gulonate; Pectin; CDP-ribitol; L-Gulonate; D-Altronate; D-Fructuronate; D-Ribitol 5-phosphate; L-Ribulose 5-phosphate; L-Lyxose; D-Arabitol; D-Xylonolactone; Digalacturonate; L-Glyceraldehyde; D-Xylono-1,4-lactone; beta-D-Glucuronoside; L-Xylulose 5-phosphate; 2-Dehydro-3-deoxy-D-xylonate; 5-Dehydro-4-deoxy-D-glucuronate; (4S)-4,6-Dihydroxy-2,5-dioxohexanoate; (4R,5S)-4,5,6-Trihydroxy-2,3-dioxohexanoate; D-Glucuronate 1-phosphate; L-Xylonate; L-Lyxonate; 4-(4-Deoxy-alpha-D-gluc-4-enuronosyl)-D-galacturonate; L-Xylulose 1-phosphate; 3-Dehydro-L-gulonate 6-phosphate; L-Galactonate; 2-Dehydro-3-deoxy-L-galactonate; D-Ribulose 1-phosphate; 4-Deoxy-L-threo-hex-4-enopyranuronate

The pathway described above: Pentose and glucuronate interconversions - Pyricularia oryzae
KEGG pathway mgr00040
Class: Metabolism > Carbohydrate metabolism

Modules complete in this genome
- Pectin degradation (M00081)

Related pathways
- Glycolysis / Gluconeogenesis; Citrate cycle (TCA cycle); Pentose phosphate pathway; Galactose metabolism; Ascorbate and aldarate metabolism; Amino sugar and nucleotide sugar metabolism; Glycerolipid metabolism; Inositol phosphate metabolism; Riboflavin metabolism
